# Fanconi anemia pathway - Opisthocomus hoazin (hoatzin)
KEGG pathway oha03460
Organism: Opisthocomus hoazin (hoatzin) (Eukaryotes > Animals > Birds > other Neoaves)
Projected from a reference pathway through KEGG orthologs, so not all of it need apply to this organism.
Class: Genetic Information Processing > Replication and repair

The Fanconi anemia pathway is required for the efficient repair of damaged DNA, especially interstrand cross-links (ICLs). DNA ICL is directly recognized by FANCM and associated proteins, that recruit the FA core complex. The FA core complex monoubiquitinates FANCD2 and FANCI. The monoubiquitinated FANCD2/FANCI becomes an active form and interacts with a series of DNA repair proteins and facilitates downstream repair pathways. Fanconi anemia is caused by mutations in one of at least 13 FA genes and is characterized by congenital growth abnormalities, bone marrow failure and cancer predisposition.

## Interactions and regulation (reference wiring, genes placed by orthology)
- The complex of ATRIP + ATR phosphorylates FANCM and FANCA.
- FANCM binds FAAP24 and CENPS/CENPX.
- FAAP24 binds TELO2.
- TELO2 activates ATR.

## Genes
- ATRIP (104332068): ATR-interacting protein [K10905]
- ATR (104327180): LOW QUALITY PROTEIN: serine/threonine-protein kinase ATR [K06640; EC 2.7.11.1]
- FANCM (104337438): Fanconi anemia group M protein [K10896]
- FAAP24 (104339246): Fanconi anemia-associated protein of 24 kDa [K10898]
- CENPS (104333114): centromere protein S [K11511]
- CENPX (104327799): centromere protein X [K15360]
- TELO2 (104333683): telomere length regulation protein TEL2 homolog [K11137]
- HES1 (104338762): transcription factor HES-1 [K06054]
- FANCA (104329907): Fanconi anemia group [K10888]
- FANCB (104334962): LOW QUALITY PROTEIN: Fanconi anemia group [K10889]
- FANCC (104331156): Fanconi anemia group [K10890]
